One subsystem of EMBL GEMs Pacificimonas flava JLT2015, a genome-scale metabolic model of Pacificimonas flava JLT2015: 11 reactions and 3 genes.
The model file names no subsystems; reactions are grouped by the subsystem or pathway that their identifiers have in BiGG, VMH, KEGG or MetaCyc, so a group may be only a fragment of its pathway.

1. 3-deoxy -D-manno-octulosonic -acid 8-phosphate synthase, EC 2.5.1.55
   D-Arabinose 5-phosphate + H2O + Phosphoenolpyruvate → 3-Deoxy-D-manno-octulosonate 8-phosphate + Phosphate  (cytosol)
   Genes: WP_008603591.1

2. 3-deoxy-manno-octulosonate-8-phosphatase, EC 3.1.3.45
   H2O + 3-Deoxy-D-manno-octulosonate 8-phosphate → 3-Deoxy-D-manno-2-octulosonate + Phosphate  (cytosol)

3. 3-deoxy-manno-octulosonate cytidylyltransferase, EC 2.7.7.38
   CTP + 3-Deoxy-D-manno-2-octulosonate → CMP-3-deoxy-D-manno-octulosonate + Diphosphate  (cytosol)
   Genes: WP_038283285.1

4. 3-deoxy-D-manno-octulosonic acid transferase, EC 2.4.99.12
   CMP-3-deoxy-D-manno-octulosonate + 2,3,2'3'-Tetrakis(beta-hydroxymyristoyl)-D-glucosaminyl-1,6-beta-D-glucosamine 1,4'-bisphosphate → CMP + H+ + KDO-lipid IV(A)  (cytosol)

5. 3-deoxy-D-manno-octulosonic acid transferase, EC 2.4.99.13
   CMP-3-deoxy-D-manno-octulosonate + KDO-lipid IV(A) → CMP + H+ + KDO(2)-lipid IV(A)  (cytosol)

6. UDP-N-acetylglucosamine acyltransferase, EC 2.3.1.129
   (R)-3-Hydroxytetradecanoyl-[acyl-carrier protein] + UDP-N-acetyl-D-glucosamine ⇌ Acyl carrier protein + UDP-3-O-(3-hydroxytetradecanoyl)-N-acetylglucosamine  (cytosol)

7. UDP-3-O-acetylglucosamine deacetylase, EC 3.5.1.108
   H2O + UDP-3-O-(3-hydroxytetradecanoyl)-N-acetylglucosamine → Acetate + UDP-3-O-(3-hydroxytetradecanoyl)-D-glucosamine  (cytosol)

8. UDP-3-O-(3-hydroxymyristoyl)glucosamine acyltransferase, EC 2.3.1.191
   (R)-3-Hydroxytetradecanoyl-[acyl-carrier protein] + UDP-3-O-(3-hydroxytetradecanoyl)-D-glucosamine → Acyl carrier protein + H+ + UDP-2,3-bis(3-hydroxytetradecanoyl)glucosamine  (cytosol)

9. Lipid A disaccaride synthase, EC 2.4.1.182
   2,3-Bis(3-hydroxytetradecanoyl)-beta-D-glucosaminyl 1-phosphate + UDP-2,3-bis(3-hydroxytetradecanoyl)glucosamine → H+ + Lipid A Disaccharide + UDP  (cytosol)

10. Tetraacyldisaccharide 4'kinase, EC 2.7.1.130
   ATP + Lipid A Disaccharide → ADP + H+ + 2,3,2'3'-Tetrakis(beta-hydroxymyristoyl)-D-glucosaminyl-1,6-beta-D-glucosamine 1,4'-bisphosphate  (cytosol)

11. UDP-sugar hydrolase, EC 3.6.1.54
   H2O + UDP-2,3-bis(3-hydroxytetradecanoyl)glucosamine → 2 H+ + 2,3-Bis(3-hydroxytetradecanoyl)-beta-D-glucosaminyl 1-phosphate + UMP  (cytosol)
   Genes: WP_008600057.1

Genes: WP_038283285.1, WP_008603591.1, WP_008600057.1

Subsystem: Lipopolysaccharide Biosynthesis / Recycling